Hydrolases: acting on ester bonds (EC 3.1) in the metabolic network rhea_PSEAE of Pseudomonas aeruginosa (strain ATCC 15692 / DSM 22644 / CIP 104116 / JCM 14847 / LMG 12228 / 1C / PRS 101 / PAO1)

- histidinol-phosphatase: L-histidinol + phosphate <=> L-histidinol phosphate + H2O [generic compartment 1]. Genes: PA0335. EC 3.1.3.15
- dGTPase: H(+) + triphosphate + 2'-deoxyguanosine <=> dGTP + H2O [generic compartment 1]. Genes: dgt. EC 3.1.5.1
- phosphoglycolate phosphatase: 2-phosphoglycolate + H2O <=> glycolate + phosphate [generic compartment 1]. Genes: PA0608. EC 3.1.3.18
- 2-aminobenzoylacetyl-CoA thioesterase: CoA + (2-aminobenzoyl)acetate + H(+) <=> (2-aminobenzoyl)acetyl-CoA + H2O [generic compartment 1]. Genes: pqsE. EC 3.1.2.32
- inositol-phosphate phosphatase: myo-inositol + phosphate <=> a myo-inositol phosphate + H2O [generic compartment 1]. Genes: PA3818. EC 3.1.3.25
- cyclic-guanylate-specific phosphodiesterase: H(+) + 5'-phosphoguanylyl(3'->5')guanosine <=> 3',3'-c-di-GMP + H2O [generic compartment 1]. Genes: PA2567 or mucR or PA3311 or rocR. EC 3.1.4.52
- phospholipase C: a 1,2-diacyl-sn-glycerol + phosphocholine <=> a 1,2-diacyl-sn-glycero-3-phosphocholine + H2O [generic compartment 1]. Genes: plcH or plcN. EC 3.1.4.3
- protein-tyrosine-phosphatase: L-tyrosyl-[protein] + phosphate <=> rheaG:10137 + H2O [generic compartment 1]. Genes: tpbA. EC 3.1.3.48
- acyloxyacyl hydrolase: a fatty acid + a 3-hydroxyacyl derivative of bacterial toxin <=> a 3-(acyloxy)acyl derivative of bacterial toxin + H2O [generic compartment 1]. Genes: pagL. EC 3.1.1.77
- triacylglycerol lipase: a fatty acid + a diacylglycerol <=> a triacylglycerol + H2O [generic compartment 1]. Genes: lipA. EC 3.1.1.3
- D-aminoacyl-tRNA deacylase: a tRNA + a D-alpha-amino acid <=> a D-aminoacyl-tRNA + H2O [generic compartment 1]. Genes: PA5079. EC 3.1.1.96
- alkaline phosphatase: an alcohol + phosphate <=> a phosphate monoester + H2O [generic compartment 1]. Genes: phoA or PA0688. EC 3.1.3.1
- arylsulfatase (type I): sulfate + a phenol <=> an aryl sulfate + H2O [generic compartment 1]. Genes: atsA. EC 3.1.6.1
- protein-serine/threonine phosphatase: O-phospho-L-seryl-[protein] + H2O <=> L-seryl-[protein] + phosphate [generic compartment 1]. Genes: tpbA. EC 3.1.3.16
- carboxylesterase: a carboxylic ester + H2O <=> an alcohol + a carboxylate [generic compartment 1]. Genes: estA or tesA. EC 3.1.1.1
- hydroxyacylglutathione hydrolase: an S-(2-hydroxyacyl)glutathione + H2O <=> glutathione + a 2-hydroxy carboxylate [generic compartment 1]. Genes: PA1813. EC 3.1.2.6
- protein-glutamate methylesterase: L-glutamyl-[protein] + methanol <=> [protein]-L-glutamate 5-O-methyl ester + H2O [generic compartment 1]. Genes: PA1459 or PA0173 or wspF. EC 3.1.1.61
- betainyl-CoA thioesterase: CoA + H(+) + glycine betaine <=> N,N,N-trimethylglycyl-CoA + H2O [generic compartment 1]. Genes: cdhB. EC 3.1.2.33
- protein-serine/threonine phosphatase: L-threonyl-[protein] + phosphate <=> O-phospho-L-threonyl-[protein] + H2O [generic compartment 1]. Genes: tpbA. EC 3.1.3.16
- N-acetyl-D-muramate 6-phosphate phosphatase: N-acetyl-beta-D-muramate 6-phosphate + H2O <=> N-acetyl-D-muramate + phosphate [generic compartment 1]. Genes: PA3172. EC 3.1.3.105
- D-aminoacyl-tRNA deacylase: glycyl-tRNA(Ala) + H2O <=> tRNA(Ala) + glycine [generic compartment 1]. Genes: PA5079. EC 3.1.1.96
- peptidyl-tRNA hydrolase: a tRNA + an N-acyl-L-amino acid <=> an N-acyl-L-alpha-aminoacyl-tRNA + H2O [generic compartment 1]. Genes: PA4672. EC 3.1.1.29
- 6-phosphogluconolactonase: 6-phospho-D-glucono-1,5-lactone + H2O <=> 6-phospho-D-gluconate + H(+) [generic compartment 1]. Genes: pgl. EC 3.1.1.31
- phosphoserine phosphatase: O-phospho-D-serine + H2O <=> D-serine + phosphate [generic compartment 1]. Genes: thrH. EC 3.1.3.3
- D-glycero-beta-D-manno-heptose 1,7-bisphosphate 7-phosphatase: D-glycero-beta-D-manno-heptose 1-phosphate + phosphate <=> D-glycero-beta-D-manno-heptose 1,7-bisphosphate + H2O [generic compartment 1]. Genes: PA0006. EC 3.1.3.82
- 5'-nucleotidase: a ribonucleoside + phosphate <=> a ribonucleoside 5'-phosphate + H2O [generic compartment 1]. Genes: PA0065 or surE. EC 3.1.3.5
- Fe(III)-[N-(2,3-dihydroxybenzoyl)-L-serine]3 + H(+) <=> Fe(III)-enterobactin + H2O [generic compartment 1]. Genes: PA2689. EC 3.1.1.v
- acireductone synthase: 1,2-dihydroxy-5-(methylsulfanyl)pent-1-en-3-one + phosphate <=> 5-methylsulfanyl-2,3-dioxopentyl phosphate + H2O [generic compartment 1]. Genes: masA. EC 3.1.3.77
- fructose-bisphosphatase: beta-D-fructose 6-phosphate + phosphate <=> beta-D-fructose 1,6-bisphosphate + H2O [generic compartment 1]. Genes: fbp. EC 3.1.3.11
- phosphoserine phosphatase: O-phospho-L-serine + H2O <=> L-serine + phosphate [generic compartment 1]. Genes: thrH. EC 3.1.3.3
- iron(III) enterobactin esterase: Fe(III)-[N-(2,3-dihydroxybenzoyl)-L-serine] + 2 N-(2,3-dihydroxybenzoyl)-L-serine <=> Fe(III)-enterobactin + H(+) + 3 H2O [generic compartment 1]. Genes: PA2689. EC 3.1.1.108
- linear primary-alkylsulfatase: a primary linear alkyl sulfate ester + H2O <=> sulfate + a primary alcohol [generic compartment 1]. Genes: sdsA1. EC 3.1.6.21
- phosphoethanolamine/phosphocholine phosphatase: phosphocholine + H2O <=> choline + phosphate [generic compartment 1]. Genes: pchP. EC 3.1.3.75
- phosphoethanolamine/phosphocholine phosphatase: phosphoethanolamine + H2O <=> ethanolamine + phosphate [generic compartment 1]. Genes: pchP. EC 3.1.3.75
